Pyruvate fermentation in Lutibacter maritimus

Class: Fermentation. Proteins placed by automatic annotation (unreviewed entries).

Sub-pathway: formate from pyruvate
Step 1 of 1: formate C-acetyltransferase (EC 2.3.1.54). Genes: SAMN04488006_0040 (A0A1I6SQ41)
  formate + acetyl-CoA = pyruvate + CoA [RHEA:11844]
